One subsystem of EMBL GEMs Thalassotalea agarivorans DSM 19706, a genome-scale metabolic model of Thalassotalea agarivorans DSM 19706: 15 reactions and 30 genes.
The model file names no subsystems; reactions are grouped by the subsystem or pathway that their identifiers have in BiGG, VMH, KEGG or MetaCyc, so a group may be only a fragment of its pathway.

1. Cytochrome oxidase bd (ubiquinol-8: 2 protons) (periplasm)
   2 H+ [cytosol] + 0.5 O2 [cytosol] + Ubiquinol-8 [cytosol] -> H2O [cytosol] + Ubiquinone-8 [cytosol] + 2 H+ [periplasm]
   Genes: WP_093331804.1 and WP_093331884.1

2. Dimethyl sulfoxide reductase (Demethylmenaquinol 8) (periplasm)
   2-Demethylmenaquinol 8 [cytosol] + Dimethyl sulfoxide [periplasm] -> 2-Demethylmenaquinone 8 [cytosol] + Dimethyl sulfide [periplasm] + H2O [periplasm]

3. Glucose dehydrogenase (ubiquinone-8 as acceptor) (periplasm)
   Ubiquinone-8 [cytosol] + D-Glucose [periplasm] + H2O [periplasm] -> Ubiquinol-8 [cytosol] + D-Gluconate [periplasm] + H+ [periplasm]
   Genes: WP_093326748.1

4. NADPH Quinone Reductase (Ubiquinone-8)
   H+ + NADPH + Ubiquinone-8 -> NADP+ + Ubiquinol-8  (cytosol)
   Genes: WP_093329060.1 or WP_093329530.1

5. NAD transhydrogenase, EC 1.6.1.3
   NAD+ + NADPH -> NADH + NADP+  (cytosol)
   Genes: WP_093328178.1 and WP_093328180.1

6. Nitrite Reductase (NADH), EC 1.7.1.4
   5 H+ + 3 NADH + Nitrite -> 2 H2O + 3 NAD+ + Ammonium  (cytosol)
   Genes: WP_093328657.1 and WP_093328659.1

7. QRr
   H+ + NADPH + Ubiquinone -> NADP+ + Ubiquinol  (cytosol)
   Genes: WP_093328789.1

8. Succinate dehyrdogenase
   FADH2 + Ubiquinone-8 -> FAD + Ubiquinol-8  (cytosol)
   Genes: WP_093327595.1 and WP_093327596.1 and WP_093327598.1 and WP_093327599.1

9. Succinate dehydrogenase (irreversible)
   Ubiquinone-8 + Succinate -> Fumarate + Ubiquinol-8  (cytosol)
   Genes: WP_093327595.1 and WP_093327596.1 and WP_093327598.1 and WP_093327599.1

10. NAD(P) transhydrogenase, EC 1.6.1.1
   NADH [cytosol] + NADP+ [cytosol] + 2 H+ [extracellular space] -> 2 H+ [cytosol] + NAD+ [cytosol] + NADPH [cytosol]
   Genes: WP_093328178.1 and WP_093328180.1

11. NAD(P) transhydrogenase (periplasm), EC 1.6.1.1
   NADH [cytosol] + NADP+ [cytosol] + 2 H+ [periplasm] -> 2 H+ [cytosol] + NAD+ [cytosol] + NADPH [cytosol]
   Genes: WP_093328178.1 and WP_093328180.1

12. Trimethylamine N-oxide reductase (menaquinol 8) (periplasm)
   Menaquinol 8 [cytosol] + H+ [periplasm] + Trimethylamine N-oxide [periplasm] -> Menaquinone 8 [cytosol] + H2O [periplasm] + Trimethylamine [periplasm]

13. Thioredoxin reductase (NADPH), EC 1.8.1.9
   H+ + NADPH + Oxidized thioredoxin -> NADP+ + Reduced thioredoxin  (cytosol)
   Genes: WP_093327081.1 or WP_093327343.1 or WP_093328413.1 or WP_093328821.1 or (WP_093327343.1 and WP_093328821.1) or (WP_093328821.1 and WP_093329381.1)

14. CYO1b
   0.5 O2 + 2 Ferrocytochrome c C42H53FeN8O6S2 -> H2O + 2 Ferricytochrome c  (cytosol)
   Genes: (WP_093331724.1 and WP_093331727.1 and WP_093331729.1 and WP_093331732.1) or (WP_093331995.1 and WP_093331997.1 and WP_093332000.1 and WP_093332074.1)

15. CYO1 KT
   2 H+ [cytosol] + Ubiquinol-8 [cytosol] + 2 Ferricytochrome c [cytosol] -> Ubiquinone-8 [cytosol] + 2 H+ [periplasm] + 2 Ferrocytochrome c C42H53FeN8O6S2 [cytosol]
   Genes: WP_093327962.1 and WP_093327964.1 and WP_093327965.1

Genes: WP_093331724.1, WP_093331727.1, WP_093331729.1, WP_093331732.1, WP_093331995.1, WP_093331997.1, WP_093332000.1, WP_093332074.1, WP_093327962.1, WP_093327964.1, WP_093327965.1, WP_093331804.1, WP_093331884.1, WP_093326748.1, WP_093329060.1, WP_093329530.1, WP_093328178.1, WP_093328180.1, WP_093328657.1, WP_093328659.1, WP_093328789.1, WP_093327595.1, WP_093327596.1, WP_093327598.1, WP_093327599.1, WP_093327081.1, WP_093327343.1, WP_093328413.1, WP_093328821.1, WP_093329381.1

Subsystem: Oxidative Phosphorylation